Pyrimidine metabolism in Comamonas terrae NBRC 106524
Subsystem of EMBL GEMs Comamonas terrae NBRC 106524, a genome-scale metabolic model of Comamonas terrae NBRC 106524. It holds 3 reactions and 2 genes.
The model file names no subsystems; reactions are grouped by the subsystem or pathway that their identifiers have in BiGG, VMH, KEGG or MetaCyc, so a group may be only a fragment of its pathway.

1. DCTP deaminase (DCTPD2), EC 3.5.4.13
   CTP + H+ + H2O → Ammonium + UTP  (cytosol)
   Genes: dcd [WP_066476934_1]

2. Nucleoside-triphosphatase (UTP) (NTP7), EC 3.6.1.5
   H2O + UTP → H+ + Phosphate + UDP  (cytosol)
   Genes: WP_083526640.1

3. ITP:cytidine 5'-phosphotransferase (ITCY), EC 2.7.1.48
   Cytidine + ITP → CMP + H+ + IDP  (cytosol)

Genes: dcd, WP_083526640.1